Methane metabolism - Vibrio paracholerae
KEGG pathway vpl00680
Organism: Vibrio paracholerae (Prokaryotes > Bacteria > other Gammaproteobacteria > Vibrio)
Genes are placed on KEGG's reference pathway by orthology. The organism may not use every step.
Class: Metabolism > Energy metabolism

Methane is metabolized principally by methanotrophs and methanogens in the global carbon cycle. Methanotrophs consume methane as the only source of carbon, while methanogens produce methane as a metabolic byproduct. Methylotrophs, which are microorganisms that can obtain energy for growth by oxidizing one-carbon compounds, such as methanol and methane, are situated between methanotrophs and methanogens. Methanogens can obtain energy for growth by converting a limited number of substrates to methane under anaerobic conditions. Three types of methanogenic pathways are known: CO2 to methane, methanol to methane, and acetate to methane. Methanogens use 2-mercaptoethanesulfonate (CoM; coenzyme M) as the terminal methyl carrier in methanogenesis and have four enzymes for CoM biosynthesis. Coenzyme B-Coenzyme M heterodisulfide reductase (Hdr), requiring for the final reaction steps of methanogenic pathway, is divided into two types: cytoplasmic HdrABC in most methanogens and membrane-bound HdrED in Methanosarcina species. In methanotrophs and methyltrophs methane is oxidized to form formaldehyde, which is at the diverging point for further oxidation to CO2 for energy source and assimilation for biosynthesis. There are three pathways that convert formaldehyde to C2 or C3 compounds: serine pathway, ribulose monophosphate pathway, and xylulose monophosphate pathway. The first two pathways are found in prokaryotes and the third is found in yeast. As a special case of methylotrophs, various amines can be used as carbon sources in trimethylamine metabolism.

## Serine biosynthesis, glycerate-3P => serine (module M00020, complete in this genome)
1. 3-Phospho-D-glycerate => 3-Phosphonooxypyruvate. 3-Phospho-D-glycerate + NAD+ <=> 3-Phosphonooxypyruvate + NADH + H+ (R01513, EC 1.1.1.95). Catalysed by D-3-phosphoglycerate dehydrogenase / 2-oxoglutarate reductase: serA_1 (SA104470976_00347), serA_2 (SA104470976_03398).
2. 3-Phosphonooxypyruvate => O-Phospho-L-serine. O-Phospho-L-serine + 2-Oxoglutarate <=> 3-Phosphonooxypyruvate + L-Glutamate (R04173, EC 2.6.1.52). Catalysed by phosphoserine aminotransferase: serC (SA104470976_00910).
3. O-Phospho-L-serine => L-Serine. O-Phospho-L-serine + H2O <=> L-Serine + Orthophosphate (R00582, EC 3.1.3.3). Catalysed by phosphoserine phosphatase: serB_1 (SA104470976_00477).

## Formaldehyde assimilation, serine pathway (module M00346, partly present)
1. Glycine => L-Serine. 5,10-Methylenetetrahydrofolate + Glycine + H2O <=> Tetrahydrofolate + L-Serine (R00945, EC 2.1.2.1). Catalysed by glycine hydroxymethyltransferase: glyA (SA104470976_01825), glyA2 (SA104470976_03132).
2. L-Serine => Hydroxypyruvate. L-Serine + Glyoxylate <=> Hydroxypyruvate + Glycine (R00588, EC 2.6.1.45). Catalysed by alanine-glyoxylate transaminase / serine-glyoxylate transaminase / serine-pyruvate transaminase: pucG (SA104470976_02322).
3. Hydroxypyruvate => D-Glycerate. D-Glycerate + NAD+ <=> Hydroxypyruvate + NADH + H+ (R01388, EC 1.1.1.29). Catalysed by glycerate dehydrogenase: SA104470976_00318.
4. D-Glycerate => 2-Phospho-D-glycerate. Reaction R08572. No gene is listed for this step.
5. 2-Phospho-D-glycerate <=> Phosphoenolpyruvate. 2-Phospho-D-glycerate <=> Phosphoenolpyruvate + H2O (R00658, EC 4.2.1.11). Catalysed by enolase 1/2/3: eno (SA104470976_00379).
6. Phosphoenolpyruvate => Oxaloacetate. Orthophosphate + Oxaloacetate <=> H2O + Phosphoenolpyruvate + CO2 (R00345, EC 4.1.1.31). Catalysed by phosphoenolpyruvate carboxylase: ppc (SA104470976_00185).
7. Oxaloacetate => (S)-Malate. (S)-Malate + NAD+ <=> Oxaloacetate + NADH + H+ (R00342, EC 1.1.1.37). Catalysed by malate dehydrogenase: mdh (SA104470976_02279).
8. (S)-Malate => L-Malyl-CoA. Reaction R01256. No gene is listed for this step.
9. L-Malyl-CoA => Glyoxylate. Reaction R00473. No gene is listed for this step.
10. Glyoxylate => Glycine. Reaction R00588 (pucG), as in step 2 of module M00346.

## Formaldehyde assimilation, xylulose monophosphate pathway (module M00344, partly present)
1. Formaldehyde => Glycerone. Reaction R01440. No gene is listed for this step.
2. Glycerone => Glycerone phosphate. Reaction R01011. No gene is listed for this step.
3. Glycerone phosphate <=> D-Fructose 1,6-bisphosphate. D-Fructose 1,6-bisphosphate <=> Glycerone phosphate + D-Glyceraldehyde 3-phosphate (R01068, EC 4.1.2.13). Catalysed by fructose-bisphosphate aldolase, class II: fbaA (SA104470976_02222).
4. D-Fructose 1,6-bisphosphate => D-Fructose 6-phosphate. D-Fructose 1,6-bisphosphate + H2O <=> D-Fructose 6-phosphate + Orthophosphate (R00762, EC 3.1.3.11). Catalysed by fructose-1,6-bisphosphatase II: glpX (SA104470976_00149); fructose-1,6-bisphosphatase I: fbp (SA104470976_00283).

## Further reactions
* Acetate <=> Acetyl phosphate. ATP + Acetate <=> ADP + Acetyl phosphate (R00315, EC 2.7.2.1). Catalysed by acetate kinase: ackA_1 (SA104470976_00847), ackA_2 (SA104470976_03096).
* Acetyl phosphate <=> Acetyl-CoA. Acetyl-CoA + Orthophosphate <=> CoA + Acetyl phosphate (R00230, EC 2.3.1.8). Catalysed by phosphate acetyltransferase: pta (SA104470976_00846).
* Acetate <=> Acetyl-CoA. ATP + Acetate + CoA <=> AMP + Diphosphate + Acetyl-CoA (R00235, EC 6.2.1.1). Catalysed by acetyl-CoA synthetase: acs-1 (SA104470976_02432).
* (2R)-3-Sulfolactate => 3-Sulfopyruvate. (2R)-3-Sulfolactate + NAD+ <=> 3-Sulfopyruvate + NADH + H+ (R07136, EC 1.1.1.37). Catalysed by malate dehydrogenase: mdh.
* D-Fructose 6-phosphate => D-Fructose 1,6-bisphosphate. ATP + D-Fructose 6-phosphate <=> ADP + D-Fructose 1,6-bisphosphate (R00756, EC 2.7.1.11). Catalysed by 6-phosphofructokinase 1: pfkA (SA104470976_00148).
* L-Serine => 5,10-Methylenetetrahydromethanopterin. L-Serine + 5,6,7,8-Tetrahydromethanopterin <=> 5,10-Methylenetetrahydromethanopterin + Glycine + H2O (R09099, EC 2.1.2.1). Catalysed by glycine hydroxymethyltransferase: glyA, glyA2.
* 2-Phospho-D-glycerate <=> 3-Phospho-D-glycerate (R01518, EC 5.4.2.12). Catalysed by 2,3-bisphosphoglycerate-independent phosphoglycerate mutase: gpmI (SA104470976_02388).
* Formate => CO2. Formate + NAD+ <=> H+ + CO2 + NADH (R00519, EC 1.17.1.9). Catalysed by formate dehydrogenase major subunit: fdhF (SA104470976_01248); formate dehydrogenase iron-sulfur subunit: fdhB1 (SA104470976_01247); formate dehydrogenase subunit gamma: fdnI (SA104470976_01246).
* Pyruvate => Phosphoenolpyruvate. ATP + Pyruvate + H2O <=> AMP + Phosphoenolpyruvate + Orthophosphate (R00199, EC 2.7.9.2). Catalysed by pyruvate, water dikinase: ppsA (SA104470976_02779).
* Trimethylamine N-oxide => Trimethylamine. Trimethylamine + 2 Ferricytochrome c + H2O <=> Trimethylamine N-oxide + 2 Ferrocytochrome c + 2 H+ (R02560, EC 1.7.2.3). Catalysed by trimethylamine-N-oxide reductase (cytochrome c): torZ (SA104470976_01656).

## Other genes on the map
* yecK (SA104470976_01657): cytochrome c-type protein YecK [K07821]

## Compounds on the reference map, across all species
CO2; Pyruvate; Acetyl-CoA; Acetate; Oxaloacetate; Glycine; Glyoxylate; Formate; L-Serine; Formaldehyde; Phosphoenolpyruvate; L-Tyrosine; D-Fructose 6-phosphate; Tetrahydrofolate; Glycerone phosphate; D-Glyceraldehyde 3-phosphate; Methanol; 5,10-Methylenetetrahydrofolate; (S)-Malate; Hydroxypyruvate; Glycerone; 3-Phospho-D-glycerate; D-Ribulose 5-phosphate; Methylamine; Acetyl phosphate; D-Xylulose 5-phosphate; CO; D-Glycerate; 2-Oxoadipate; D-Fructose 1,6-bisphosphate; Tyramine; Dimethylamine; Trimethylamine; Sulfoacetaldehyde; 2-Phospho-D-glycerate; Methanofuran; Coenzyme F420; Formylmethanofuran; O-Phospho-L-serine; S-Formylglutathione; N-Methyl-L-glutamate; Reduced coenzyme F420; Trimethylamine N-oxide; 5,6,7,8-Tetrahydromethanopterin; 5-Formyl-5,6,7,8-tetrahydromethanopterin; Methane; 3-Phosphonooxypyruvate; Coenzyme M; 2-(Methylthio)ethanesulfonate; 5,10-Methenyltetrahydromethanopterin; L-Malyl-CoA; 5,10-Methylenetetrahydromethanopterin; 5-Methyl-5,6,7,8-tetrahydromethanopterin; Coenzyme B; 5-Amino-6-(1-D-ribitylamino)uracil; Coenzyme M 7-mercaptoheptanoylthreonine-phosphate heterodisulfide; 3-Sulfopyruvate; D-arabino-Hex-3-ulose 6-phosphate; (2R)-O-Phospho-3-sulfolactate; (2R)-3-Sulfolactate; S-(Hydroxymethyl)glutathione; (R)-(Homo)2-citrate; 2-Oxopimelate; 2-Oxosuberate; 7-Oxoheptanoic acid; 7-Mercaptoheptanoic acid; 7-Mercaptoheptanoylthreonine; (-)-threo-Iso(homo)2-citrate; (R)-(Homo)3-citrate; (-)-threo-Iso(homo)3-citrate; 5-Methyl-H4SPT; Tetrahydrosarcinapterin; Coenzyme F420-3; Coenzyme F420-1; Coenzyme F420-0; 7,8-Didemethyl-8-hydroxy-5-deazariboflavin; (2S)-Lactyl-2-diphospho-5'-guanosine; (2S)-2-Phospholactate; cis-(Homo)2-aconitate; cis-(Homo)3-aconitate; gamma-Glutamyltyramine; (5-Formylfuran-3-yl)methyl phosphate; [5-(Aminomethyl)furan-3-yl]methyl phosphate; [5-(Aminomethyl)furan-3-yl]methyl diphosphate; (4-{4-[2-(gamma-L-Glutamylamino)ethyl]phenoxymethyl}furan-2-yl)methanamine; 5-Amino-5-(4-hydroxybenzyl)-6-(D-ribitylimino)-5,6-dihydrouracil; Dehydro coenzyme F420-0; Enolpyruvoyl-2-diphospho-5'-guanosine

## Modules complete in this genome
* Serine biosynthesis, glycerate-3P => serine (M00020)

## Related pathways
* Glycolysis / Gluconeogenesis; Pentose phosphate pathway; Glycine, serine and threonine metabolism; Lysine biosynthesis; Glyoxylate and dicarboxylate metabolism; Other carbon fixation pathways; Riboflavin metabolism; Folate biosynthesis; Nitrogen metabolism; Sulfur metabolism
